AGORA2 Brevibacillus brevis FJAT 0809 GLX: Pyruvate metabolism
Organism: Brevibacillus brevis FJAT 0809 GLX
22 reactions and 55 genes.

1. aldehyde dehydrogenase (aminoacetaldehyde, nad[c]), EC 1.2.1.3
   Aminoacetaldehyde + H2O + NAD+ <=> Glycine + 2 H+ + NADH  (cytosol)
   Genes: WP_016743093.1 or MYS_RS0128810 or WP_016739607.1 or MYS_RS0104745 or MYS_RS0105230 or WP_016739521.1 or MYS_RS0105415 or WP_016739610.1 or MYS_RS0105760 or WP_016739639.1 or MYS_RS0115730 or WP_016739696.1 or MYS_RS0116215 or WP_016743624.1 or WP_016741393.1 or MYS_RS0125660 or MYS_RS0105215

2. acetate kinase, EC 2.7.2.1
   Acetate + ATP <=> Acetyl phosphate + ADP  (cytosol)
   Genes: MYS_RS0124520 or WP_016742887.1

3. Acyl-CoA hydrolase
   Acyl coenzyme A + H2O <=> R total + CoA + 2 H+  (cytosol)
   Genes: MYS_RS0105955 or MYS_RS0109630

4. (R)-Acetoin racemase
   (R)-Acetoin <=> (S)-Acetoin  (cytosol)
   Genes: WP_015891988.1 or MYS_RS0119085

5. (S)-alpha-hydroxyglutarate dehydrogenase
   NAD+ + (S)-2-Hydroxyglutarate <=> 2-Oxoglutarate + H+ + NADH  (cytosol)
   Genes: WP_016739991.1

6. alcohol dehydrogenase (glycerol), EC 1.1.1.1
   D-Glyceraldehyde + H+ + NADH <=> Glycerol + NAD+  (cytosol)
   Genes: WP_016743558.1 or MYS_RS0120100 or WP_026134182.1 or MYS_RS0120095 or MYS_RS0109505 or WP_016742166.1

7. alcohol dehydrogenase (butanol), EC 1.1.1.-
   butanol + NAD+ <=> Butanal + H+ + NADH  (cytosol)
   Genes: (WP_016742326.1 or MYS_RS0121005) and unknown gene

8. 2-Hydroxyethylenedicarboxylate hydro-lyase
   enol-Oxaloacetate <=> Acetylenedicarboxylate + H2O  (cytosol)
   Genes: WP_016741761.1

9. acetylenedicarboxylate carboxy-lyase (pyruvate-forming)
   Acetylenedicarboxylate + H2O + H+ <=> CO2 + Pyruvate  (cytosol)
   Genes: WP_016741761.1

10. 4-hydroxy-2-oxohexanoate pyruvate-lyase (propanal-forming)
   Propanal + Pyruvate <=> 4-Hydroxy-2-oxohexanoate  (cytosol)
   Genes: WP_016741910.1 or MYS_RS0118610

11. D-Lactate Dehydrogenase, EC 1.1.1.28
   D-lactate + NAD+ <=> H+ + NADH + Pyruvate  (cytosol)

12. S lactate acetaldehyde lyase formate forming
   L-lactate => Acetaldehyde + Formate  (cytosol)
   Genes: MYS_RS0122745

13. acetaldehyde dehydrogenase (acetylating), EC 1.2.1.10
   Acetaldehyde + CoA + NAD+ <=> Acetyl-CoA + H+ + NADH  (cytosol)
   Genes: WP_016739630.1 or (MYS_RS29495 or WP_016739606.1 or WP_016741909.1)

14. Acetyl-CoA:carbon-dioxide ligase (ADP-forming), EC 6.4.1.2
   Acetyl-CoA + Carboxybiotin-carboxyl-carrier protein => Holocarboxylase (biotin covalent bound to Lys residue of apoC) + Malonyl-CoA  (cytosol)
   Genes: (MYS_RS0110575 or MYS_RS0102370) and (MYS_RS0110575 or MYS_RS0102375)

15. L-Lactate dehydrogenase, irreversible
   2 Ferricytochrome c + L-lactate => 2 Ferrocytochrome C + 2 H+ + Pyruvate  (cytosol)
   Genes: MYS_RS0117110

16. L-Lactate dehydrogenase (ubiquinone), EC 1.1.2.3
   L-lactate + Ubiquinone-8 => Pyruvate + Ubiquinol-8  (cytosol)
   Genes: MYS_RS0117110

17. L-Lactate dehydrogenase (menaquinone), EC 1.1.2.3
   L-lactate + Menaquinone 8 => Menaquinol 8 + Pyruvate  (cytosol)
   Genes: MYS_RS0117110

18. Malic Enzyme (NADP), EC 1.1.1.40
   L-malate + NADP+ => CO2 + NADPH + Pyruvate  (cytosol)
   Genes: MYS_RS0102390

19. Methylglyoxal Synthase, EC 4.2.3.3
   Dihydroxyacetone phosphate => methylglyoxal + phosphate  (cytosol)
   Genes: WP_016740049.1 or MYS_RS0107940

20. Lactoylglutathione Lyase, EC 4.4.1.5
   Reduced glutathione + methylglyoxal => (R)-S-lactoylglutathionate(1-)  (cytosol)
   Genes: WP_016743198.1 or WP_016742039.1 or WP_016743193.1

21. Hydroxyacylglutathione Hydrolase, EC 3.1.2.6
   H2O + (R)-S-lactoylglutathionate(1-) => Reduced glutathione + H+ + D-lactate  (cytosol)
   Genes: MYS_RS0121500 or MYS_RS0111695 or MYS_RS0106735

22. Pyrophosphate:acetate phosphotransferase
   Acetate + Diphosphate => Acetyl phosphate + phosphate  (cytosol)
   Genes: MYS_RS0126390 or WP_016743216.1

Genes: WP_016743093.1, MYS_RS0128810, WP_016739607.1, MYS_RS0104745, MYS_RS0105230, WP_016739521.1, MYS_RS0105415, WP_016739610.1, MYS_RS0105760, WP_016739639.1, MYS_RS0115730, WP_016739696.1, MYS_RS0116215, WP_016743624.1, WP_016741393.1, MYS_RS0125660, MYS_RS0105215, WP_016739630.1, MYS_RS29495, WP_016739606.1, WP_016741909.1, MYS_RS0110575, MYS_RS0102370, MYS_RS0102375, MYS_RS0124520, WP_016742887.1, MYS_RS0105955, MYS_RS0109630, WP_016741761.1, WP_015891988.1, MYS_RS0119085, WP_016739991.1, WP_016743558.1, MYS_RS0120100, WP_026134182.1, MYS_RS0120095, MYS_RS0109505, WP_016742166.1, WP_016742326.1, MYS_RS0121005, MYS_RS0121500, MYS_RS0111695, MYS_RS0106735, WP_016741910.1, MYS_RS0118610, MYS_RS0122745, WP_016743198.1, WP_016742039.1, WP_016743193.1, MYS_RS0117110, MYS_RS0102390, WP_016740049.1, MYS_RS0107940, MYS_RS0126390, WP_016743216.1